# Protein biosynthesis > ribosome biogenesis > small ribosomal subunit (SSU) > SSU proteome > component RPSa

Organism: Ceratophyllum demersum
Source: MapMan bin assignment (PLAZA 5.0)

Genes assigned to this bin (3):
- CDE04G3599
- CDE06G2274
- CDE11G0855

Identifier: 17.1.3.1.1
Parent bin: Protein biosynthesis > ribosome biogenesis > small ribosomal subunit (SSU) > SSU proteome
